Isopentenyl diphosphate biosynthesis via mevalonate pathway in Acidianus manzaensis

Class: Isoprenoid biosynthesis. Proteins placed by automatic annotation (unreviewed entries).

Sub-pathway: isopentenyl diphosphate from (R)-mevalonate
Step 1 of 3: mevalonate kinase (EC 2.7.1.36). Genes: mvk (B6F84_11755, A0A1W6K299)
  (R)-mevalonate + ATP = (R)-5-phosphomevalonate + ADP + H(+) [RHEA:17065]

Not placed at a step:
Other members. Genes: B6F84_11920 (A0A1W6K269)
